Organism: Thermoflavifilum thermophilum. Proteins placed by automatic annotation (unreviewed entries).

Sub-pathway: 2-dehydro-3-deoxy-D-gluconate from pectin
Step 1 of 5: pectinesterase (EC 3.1.1.11). Genes: SAMN05660895_0871 (A0A1I7N7U4), SAMN05660895_0872 (A0A1I7N7V7)
  [(1->4)-alpha-D-galacturonosyl methyl ester](n) + n H2O = [(1->4)-alpha-D-galacturonosyl](n) + n methanol + n H(+) [RHEA:22380]
Step 4 of 5: 5-dehydro-4-deoxy-D-glucuronate isomerase (EC 5.3.1.17). Genes: kduI (SAMN05660895_0402, A0A1I7N267)
  5-dehydro-4-deoxy-D-glucuronate = 3-deoxy-D-glycero-2,5-hexodiulosonate [RHEA:23896]

Pathway: pectin degradation (glycan metabolism) in Thermoflavifilum thermophilum.
